Organism: Oryza sativa japonica
Source: OryzaCyc PMN 17 (computationally predicted pathway/genome database)

Steps:
1. DIMBOA-β-D-glucoside + 2-oxoglutarate + dioxygen => TRIMBOA-β-D-glucoside + succinate + CO2 (EC 1.14.11)
   enzyme: enzyme, encoded by Os03g0860600, Os06g0255100, Os01g0536400
2. S-adenosyl-L-methionine + TRIMBOA-β-D-glucoside => S-adenosyl-L-homocysteine + DIM2BOA-β-D-glucoside + H+ (EC 2.1.1)
   no enzyme is linked to this step in the database
3. S-adenosyl-L-methionine + DIM2BOA-β-D-glucoside => S-adenosyl-L-homocysteine + HDM2BOA-glucoside + H+ (EC 2.1.1)
   no enzyme is linked to this step in the database

Genes (3): Os03g0860600, Os06g0255100, Os01g0536400

Pathway name: 8-O-methylated benzoxazinoid glucoside biosynthesis

Identifier: PWY-8076
Pathway class: Toxin Biosynthesis
Linked pathways: DIMBOA-β-D-glucoside -> DIMBOA-glucoside biosynthesis
References: PMID 19577780, 10804466, 12239364

Summary:
Supporting evidence for this pathway in Oryza sativa Japonica Group: The expected taxonomic range of the pathway includes Oryza sativa Japonica Group. Summary from MetaCyc: General Background Benzoxazinoids were identified in the early 1960s as secondary metabolites of the grasses (including the major agricultural crops maize (Zea mays), wheat (Triticum aestivum), and rye (Secale cereale)) that function as natural pesticides and exhibit allelopathic properties [PMID 10804466]. Benzoxazinoids are synthesized in two subfamilies of the Poaceae and sporadically in single species of the dicots [PMID 19577780]. They play an important role in defense against pests such as insects, pathogenic fungi and bacteria. The most common benzoxazinoids are DIBOA and DIMBOA. Since the aglycone benzoxazinoids (see superpathway of benzoxazinoid glucosides biosynthesis) are autotoxic, they are stored in glucosylated forms that have reduced chemical reactivity [PMID 10804466]. The glucosides are stored in the vacuoles [PMID 12239364]. This allows the plants to store the toxic compounds in anticipation of pathogen attacks, prompting the suggestion to name these compounds "phytoanticipins". About This Pathway DIM2BOA-β-D-glucoside and HDM2BOA-glucoside are two 8-O-methylated benzoxazinoid glucosides produced in maize. They are derived from another benzoxazinoid glucoside, DIMBOA-β-D-glucoside, via the intermediate TRIMBOA-β-D-glucoside. Benzoxazinoids serve as anti-herbivore defense compounds in grasses, and the 8-O-methylated compounds produced by this pathway appear to target phloem-feeding insects specifically, as they were found to affect the reproductive rate of aphids but not the chewing insect pests such as the armyworm [PMID 27317675].
